Gut microbiome atlas model msp_0870: Exchange and demand reactions
Organism: unclassified Barnesiellaceae (metagenomic species pangenome msp_0870)
132 reactions.

Boundary reactions, boundary, both ways: Cl-; Cu2+; Mg; Ca2+; H2O; H2; Fe2+; fe3; L-Alanine; L-Arginine; L-Asparagine; L-Aspartate; L-Cysteine; L-Glutamate; L-Glutamine; L-Histidine; L-Isoleucine; L-Leucine; L-Lysine; L-Methionine; L-Phenylalanine; L-Threonine; L-Tryptophan; L-Tyrosine; L-Valine; Glycine; L-Proline; Mn2+; Co2+; Folate; H+; Zn2+; L-Serine.

Boundary reactions, boundary, closed by default: Sulfate; NH3; Nitrite; O2; H2S; Amylotriose; BIOT; Cytidine; Cytosine; D-Alanine; Deoxyguanosine; Deoxyinosine; Deoxyuridine; D-Serine; Glycerol; GSH; Guanine; Homocysteine; L-Inositol; Ornithine; PPi; XAN; 5'-Deoxyadenosine; Calomide; Carnosine; Cbl; Cys-Gly; Glycolaldehyde; Maltohexaose; Methanol; N-Acetyl-D-glucosamine; PM; Putrescine; Sorbitol; Spermidine; Taurine; Thiamin; TRHL; Adenine; Nicotinamide; D-Glutamate; Nitrate; Siroheme; Menaquinone 7; 2-Demethylmenaquinone 8; Menaquinone 8; Ubiquinone-8; ABEE; Neu5Ac; Nicotinamide ribonucleotide; 1,2-Diacyl-sn-glycerol dioctadecanoyl; Oxalate; L-Fucose; Arabinan; Amylose; Melitose; H2O2; Sulfite.

Boundary reactions, boundary, leaves the system: Biomass; D-Lactate; Formate; Propionate; CO2; Acetate; Succinate; Acetaldehyde; Choline; Acetoacetate; Formaldehyde; Fumarate; indol; Isovaleric acid.

Boundary reactions, boundary, enters the system: Phosphate; D-Glucose; Adenosine; AMP; Deoxyadenosine; Deoxycytidine; D-Ribose; Heme; HYXN; Inosine; LACT; L-Arabinose; Maltose; Niacin; Pyridoxal; Riboflavin; Sucrose; Thymidine; Thyminose; Uracil; Uridine; PAN; D-Fructose; D-Mannose; beta D-Galactose; Starch; Melibiose.